NAD(+) biosynthesis in Profundibacter amoris

Class: Cofactor biosynthesis. Proteins placed by automatic annotation (unreviewed entries).

Sub-pathway: nicotinate D-ribonucleotide from nicotinate
Step 1 of 1: nicotinate phosphoribosyltransferase (EC 6.3.4.21). Genes: pncB (BAR1_00030, A0A347UC79)
  5-phospho-alpha-D-ribose 1-diphosphate + nicotinate + ATP + H2O = nicotinate beta-D-ribonucleotide + ADP + phosphate + diphosphate [RHEA:36163]

Sub-pathway: deamido-NAD(+) from nicotinate D-ribonucleotide
Step 1 of 1: nicotinate-nucleotide adenylyltransferase (EC 2.7.7.18). Genes: nadD (BAR1_03045, A0A347UDR6)
  nicotinate beta-D-ribonucleotide + ATP + H(+) = deamido-NAD(+) + diphosphate [RHEA:22860]

Sub-pathway: NAD(+) from deamido-NAD(+) (L-Gln route)
Step 1 of 1: NAD(+) synthase (glutamine-hydrolyzing) (EC 6.3.5.1). Genes: nadE (BAR1_02500, A0A347UDG5)
  deamido-NAD(+) + L-glutamine + ATP + H2O = L-glutamate + AMP + diphosphate + NAD(+) + H(+) [RHEA:24384]

Sub-pathway: quinolinate from L-kynurenine
Step 2 of 3: kynureninase (EC 3.7.1.3). Genes: kynU (BAR1_05650, A0A347UF37)
  3-hydroxy-L-kynurenine + H2O = 3-hydroxyanthranilate + L-alanine + H(+) [RHEA:25143]
  L-kynurenine + H2O = anthranilate + L-alanine + H(+) [RHEA:16813]
